Organism: Homo sapiens

Components:
CBR3 (Carbonyl reductase [NADPH] 3, UniProt O75828)
CYP2E1 (Cytochrome P450 2E1, UniProt P05181)
ANXA4 (Annexin A4, UniProt P09525)
CBR1 (Carbonyl reductase [NADPH] 1, UniProt P16152)
TMEM135 (Transmembrane protein 135, UniProt Q86UB9)
SMPD3 (Sphingomyelin phosphodiesterase 3, UniProt Q9NY59)

hu.MAP: huMAP3_14278.1
Evidence: machine learning method evidence used in automatic assertion (ECO:0008004)

Complex: Predicted complex ANXA4-CBR1-CBR3-CYP2E1 and others
Complex Portal accession: CPX-11751